Alpha-ribazole biosynthesis in Pararhizobium mangrovi

Class: Nucleoside biosynthesis. Proteins placed by automatic annotation (unreviewed entries).

Sub-pathway: alpha-ribazole from 5,6-dimethylbenzimidazole
Step 1 of 2: nicotinate-nucleotide--dimethylbenzimidazole phosphoribosyltransferase (EC 2.4.2.21). Genes: cobT (FJU11_03580, A0A506UET2)
  5,6-dimethylbenzimidazole + nicotinate beta-D-ribonucleotide = alpha-ribazole 5'-phosphate + nicotinate + H(+) [RHEA:11196]
